Organism: Acaromyces ingoldii. Proteins placed by automatic annotation (unreviewed entries).

Member: diacylglycerol O-acyltransferase (EC 2.3.1.20). Genes: FA10DRAFT_266247 (A0A316YSW0)
  an acyl-CoA + a 1,2-diacyl-sn-glycerol = a triacyl-sn-glycerol + CoA [RHEA:10868]
Member: diacylglycerol O-acyltransferase (EC 2.3.1.20); long-chain-alcohol O-fatty-acyltransferase (EC 2.3.1.75). Genes: FA10DRAFT_265162 (A0A316YQ90), FA10DRAFT_67595 (A0A316YRK8)
  an acyl-CoA + a 1,2-diacyl-sn-glycerol = a triacyl-sn-glycerol + CoA [RHEA:10868]
  a long chain fatty alcohol + a fatty acyl-CoA = a long-chain alcohol wax ester + CoA [RHEA:38443]

Pathway: triacylglycerol biosynthesis (glycerolipid metabolism) in Acaromyces ingoldii.
